Fatty acid degradation - Rickettsia massiliae MTU5
KEGG pathway rms00071
Organism: Rickettsia massiliae MTU5 (Prokaryotes > Bacteria > Alphaproteobacteria > Rickettsia)
Projected from a reference pathway through KEGG orthologs, so not all of it need apply to this organism.
Class: Metabolism > Lipid metabolism

Reactions:
Acyl-carrier protein + Long-chain fatty acid <=> Long-chain acyl-[acyl-carrier protein]. ATP + Long-chain fatty acid + Acyl-carrier protein <=> AMP + Diphosphate + Long-chain acyl-[acyl-carrier protein] (R01406, EC 6.2.1.20). Catalysed by acyl-[acyl-carrier-protein]-phospholipid O-acyltransferase / long-chain-fatty-acid--[acyl-carrier-protein] ligase: aas (RMA_0988).
